A KEGG organism pathway
Organism: Myroides odoratimimus (Prokaryotes > Bacteria > Bacteroidota > Myroides)
The steps and any description are KEGG's general ones. This genome's genes are matched to them by orthology.

## Reaction sequence 1
Step 1: D-Fructose 6-phosphate + D-Glyceraldehyde 3-phosphate <=> D-Erythrose 4-phosphate + D-Xylulose 5-phosphate (R01067, EC 2.2.1.1). Catalysed by transketolase: AS202_01040, AS202_01045.
Step 2: D-Erythrose 4-phosphate + D-Fructose 6-phosphate <=> Sedoheptulose 7-phosphate + D-Glyceraldehyde 3-phosphate. Sedoheptulose 7-phosphate + D-Glyceraldehyde 3-phosphate <=> D-Erythrose 4-phosphate + D-Fructose 6-phosphate (R08575, EC 2.2.1.2). Catalysed by transaldolase: AS202_14150.
Step 3: Sedoheptulose 7-phosphate + D-Glyceraldehyde 3-phosphate <=> D-Ribose 5-phosphate + D-Xylulose 5-phosphate (R01641, EC 2.2.1.1). Catalysed by transketolase: AS202_01040, AS202_01045.
Step 4: D-Xylulose 5-phosphate <=> D-Ribulose 5-phosphate. D-Ribulose 5-phosphate <=> D-Xylulose 5-phosphate (R01529, EC 5.1.3.1). Catalysed by ribulose-phosphate 3-epimerase: AS202_03230.
Step 5: D-Ribulose 5-phosphate <=> D-Ribose 5-phosphate. D-Ribose 5-phosphate <=> D-Ribulose 5-phosphate (R01056, EC 5.3.1.6). Catalysed by ribose 5-phosphate isomerase B: AS202_05335.

## Reaction sequence 2 (genes listed for only part of it)
Step 1: beta-D-Glucose 6-phosphate => D-Glucono-1,5-lactone 6-phosphate. Reaction R02736 or R10907. No gene is listed for this step.
Step 2: D-Glucono-1,5-lactone 6-phosphate => 6-Phospho-D-gluconate. Reaction R02035. No gene is listed for this step.
Step 3: 6-Phospho-D-gluconate => D-Ribulose 5-phosphate. Reaction R01528 or R10221. No gene is listed for this step.
Step 4: D-Ribulose 5-phosphate <=> D-Xylulose 5-phosphate. Reaction R01529 (AS202_03230), as in step 4 of reaction sequence 1.
Step 5: From the product of step 3: D-Ribulose 5-phosphate <=> D-Ribose 5-phosphate. Reaction R01056 (AS202_05335), as in step 5 of reaction sequence 1.
Step 6: D-Ribose 5-phosphate + D-Xylulose 5-phosphate <=> Sedoheptulose 7-phosphate + D-Glyceraldehyde 3-phosphate. Reaction R01641 (AS202_01040, AS202_01045), as in step 3 of reaction sequence 1.
Step 7: Sedoheptulose 7-phosphate + D-Glyceraldehyde 3-phosphate <=> D-Erythrose 4-phosphate + D-Fructose 6-phosphate. Reaction R08575 (AS202_14150), as in step 2 of reaction sequence 1.
Step 8: D-Erythrose 4-phosphate + D-Xylulose 5-phosphate <=> D-Fructose 6-phosphate + D-Glyceraldehyde 3-phosphate. Reaction R01067 (AS202_01040, AS202_01045), as in step 1 of reaction sequence 1.
Step 9: D-Fructose 6-phosphate <=> alpha-D-Glucose 6-phosphate. alpha-D-Glucose 6-phosphate <=> D-Fructose 6-phosphate (R13199, EC 5.3.1.9). Catalysed by glucose-6-phosphate isomerase: pgi (AS202_06345).
Step 10: alpha-D-Glucose 6-phosphate <=> beta-D-Glucose 6-phosphate (R02739, EC 5.3.1.9). Catalysed by glucose-6-phosphate isomerase: pgi.

## Reaction sequence 3 (genes listed for only part of it)
Step 1: D-Ribulose 5-phosphate + Formaldehyde <=> D-arabino-Hex-3-ulose 6-phosphate. Reaction R05338. No gene is listed for this step.
Step 2: D-arabino-Hex-3-ulose 6-phosphate <=> D-Fructose 6-phosphate. Reaction R05339. No gene is listed for this step.
Step 3: D-Fructose 6-phosphate => D-Fructose 1,6-bisphosphate. ATP + D-Fructose 6-phosphate <=> ADP + D-Fructose 1,6-bisphosphate (R00756, EC 2.7.1.11). Catalysed by 6-phosphofructokinase 1: AS202_12645.
Step 4: D-Fructose 1,6-bisphosphate <=> D-Glyceraldehyde 3-phosphate. D-Fructose 1,6-bisphosphate <=> Glycerone phosphate + D-Glyceraldehyde 3-phosphate (R01068, EC 4.1.2.13). Catalysed by fructose-bisphosphate aldolase, class II: AS202_08720.

## Further reactions
- D-Ribose 5-phosphate <=> 5-Phospho-alpha-D-ribose 1-diphosphate. ATP + D-Ribose 5-phosphate <=> AMP + 5-Phospho-alpha-D-ribose 1-diphosphate (R01049, EC 2.7.6.1). Catalysed by ribose-phosphate pyrophosphokinase: AS202_04840.
- D-Fructose 1,6-bisphosphate => D-Fructose 6-phosphate. D-Fructose 1,6-bisphosphate + H2O <=> D-Fructose 6-phosphate + Orthophosphate (R00762, EC 3.1.3.11). Catalysed by fructose-1,6-bisphosphatase I: AS202_06450.
- alpha-D-Glucose 6-phosphate <=> beta-D-Fructose 6-phosphate (R02740, EC 5.3.1.9). Catalysed by glucose-6-phosphate isomerase: pgi.
- D-Glucono-1,5-lactone => D-Gluconic acid. D-Glucono-1,5-lactone + H2O <=> D-Gluconic acid (R01519, EC 3.1.1.17). Catalysed by gluconolactonase: AS202_00270.
- alpha-D-Ribose 1-phosphate <=> D-Ribose 5-phosphate (R01057, EC 5.4.2.2). Catalysed by phosphoglucomutase: AS202_00525.
- 2-Deoxy-D-ribose 5-phosphate <=> D-Glyceraldehyde 3-phosphate. 2-Deoxy-D-ribose 5-phosphate <=> D-Glyceraldehyde 3-phosphate + Acetaldehyde (R01066, EC 4.1.2.4). Catalysed by deoxyribose-phosphate aldolase: AS202_08235.

This pathway is Pentose phosphate pathway - Myroides odoratimimus.
KEGG pathway mod00030
Class: Metabolism > Carbohydrate metabolism

## Modules complete in this genome
- PRPP biosynthesis, ribose-5P => PRPP (M00005)
- Pentose phosphate pathway, non-oxidative phase, fructose-6P => ribose-5P (M00007)
